Ribosome - Parabacteroides goldsteinii
KEGG pathway pgol03010
Organism: Parabacteroides goldsteinii (Prokaryotes > Bacteria > Bacteroidota > Parabacteroides)
The steps and any description are KEGG's general ones. This genome's genes are matched to them by orthology.
Class: Genetic Information Processing > Translation

[Genes]
rpsA (K6V26_26060): 30S ribosomal protein S1 [K02945]
rpsB (K6V26_18985): 30S ribosomal protein S2 [K02967]
rpsC (K6V26_27545): 30S ribosomal protein S3 [K02982]
rpsD (K6V26_27645): 30S ribosomal protein S4 [K02986]
rpsE (K6V26_27600): 30S ribosomal protein S5 [K02988]
rpsF (K6V26_28320): 30S ribosomal protein S6 [K02990]
rpsG (K6V26_27500): 30S ribosomal protein S7 [K02992]
rpsH (K6V26_27585): 30S ribosomal protein S8 [K02994]
rpsI (K6V26_18990): 30S ribosomal protein S9 [K02996]
rpsJ (K6V26_27510): 30S ribosomal protein S10 [K02946]
rpsK (K6V26_27640): 30S ribosomal protein S11 [K02948]
rpsL (K6V26_27495): 30S ribosomal protein S12 [K02950]
rpsM (K6V26_27635): 30S ribosomal protein S13 [K02952]
rpsN (K6V26_27580): 30S ribosomal protein S14 [K02954]
rpsO (K6V26_21065): 30S ribosomal protein S15 [K02956]
K6V26_05960: 30S ribosomal protein S16 [K02959]
rpsQ (K6V26_27560): 30S ribosomal protein S17 [K02961]
rpsR (K6V26_28325): 30S ribosomal protein S18 [K02963]
rpsS (K6V26_27535): 30S ribosomal protein S19 [K02965]
rpsT (K6V26_18570): 30S ribosomal protein S20 [K02968]
rpsU (K6V26_28180): 30S ribosomal protein S21 [K02970]
rplA (K6V26_28240): 50S ribosomal protein L1 [K02863]
rplB (K6V26_27530): 50S ribosomal protein L2 [K02886]
rplC (K6V26_27515): 50S ribosomal protein L3 [K02906]
rplD (K6V26_27520): 50S ribosomal protein L4 [K02926]
rplE (K6V26_27575): 50S ribosomal protein L5 [K02931]
rplF (K6V26_27590): 50S ribosomal protein L6 [K02933]
rplL (K6V26_28250): 50S ribosomal protein L7/L12 [K02935]
rplI (K6V26_28330): 50S ribosomal protein L9 [K02939]
rplJ (K6V26_28245): 50S ribosomal protein L10 [K02864]
rplK (K6V26_28235): 50S ribosomal protein L11 [K02867]
rplM (K6V26_18995): 50S ribosomal protein L13 [K02871]
rplN (K6V26_27565): 50S ribosomal protein L14 [K02874]
rplO (K6V26_27610): 50S ribosomal protein L15 [K02876]
rplP (K6V26_27550): 50S ribosomal protein L16 [K02878]
rplQ (K6V26_27655): 50S ribosomal protein L17 [K02879]
rplR (K6V26_27595): 50S ribosomal protein L18 [K02881]
rplS (K6V26_27720): 50S ribosomal protein L19 [K02884]
rplT (K6V26_10625): 50S ribosomal protein L20 [K02887]
rplU (K6V26_03905): 50S ribosomal protein L21 [K02888]
rplV (K6V26_27540): 50S ribosomal protein L22 [K02890]
rplW (K6V26_27525): 50S ribosomal protein L23 [K02892]
rplX (K6V26_27570): 50S ribosomal protein L24 [K02895]
K6V26_14145: 50S ribosomal protein L25/general stress protein Ctc [K02897]
rpmA (K6V26_03910): 50S ribosomal protein L27 [K02899]
rpmB (K6V26_08125): 50S ribosomal protein L28 [K02902]
rpmC (K6V26_27555): 50S ribosomal protein L29 [K02904]
rpmD (K6V26_27605): 50S ribosomal protein L30 [K02907]
K6V26_15325: type B 50S ribosomal protein L31 [K02909]
rpmF (K6V26_26620): 50S ribosomal protein L32 [K02911]
rpmG (K6V26_08130): 50S ribosomal protein L33 [K02913]
rpmH (K6V26_19845): 50S ribosomal protein L34 [K02914]
rpmI (K6V26_10630): 50S ribosomal protein L35 [K02916]
ykgO (K6V26_27630): type B 50S ribosomal protein L36 [K02919]
K6V26_26585: 16S ribosomal RNA [K01977]
K6V26_01465: 16S ribosomal RNA [K01977]
K6V26_13625: 23S ribosomal RNA [K01980]
K6V26_27880: 23S ribosomal RNA [K01980]
rrf (K6V26_01485): 5S ribosomal RNA [K01985]
